Organism: Eragrostis curvula
Source: MapMan bin assignment (PLAZA 5.0)

Genes assigned to this bin (2):
- EJB05_17391
- EJB05_55769

MapMan bin: Protein modification > lipidation > glycophosphatidylinositol (GPI) anchor addition > GPI transamidase complex > component GAA1
Identifier: 18.3.4.2.5
Parent bin: Protein modification > lipidation > glycophosphatidylinositol (GPI) anchor addition > GPI transamidase complex
